A KEGG organism pathway
Organism: Dactylococcopsis salina (Prokaryotes > Bacteria > Cyanobacteriota > Dactylococcopsis)
Derived from the reference map by orthology, which does not show that the pathway is active here.
Only part of this genome's gene assignments is listed here.

[Reactions]
  L-Aspartate => 4-Phospho-L-aspartate. ATP + L-Aspartate <=> ADP + 4-Phospho-L-aspartate (R00480, EC 2.7.2.4). Catalysed by aspartate kinase: Dacsa_2685.
  Pyruvate + L-Aspartate 4-semialdehyde => (2S,4S)-4-Hydroxy-2,3,4,5-tetrahydrodipicolinate. L-Aspartate 4-semialdehyde + Pyruvate <=> (2S,4S)-4-Hydroxy-2,3,4,5-tetrahydrodipicolinate + H2O (R10147, EC 4.3.3.7). Catalysed by 4-hydroxy-tetrahydrodipicolinate synthase: Dacsa_0261, Dacsa_2347.
  (2S,4S)-4-Hydroxy-2,3,4,5-tetrahydrodipicolinate => 2,3,4,5-Tetrahydrodipicolinate. 2,3,4,5-Tetrahydrodipicolinate + NAD+ + H2O <=> (2S,4S)-4-Hydroxy-2,3,4,5-tetrahydrodipicolinate + NADH + H+ (R04198, EC 1.17.1.8). Catalysed by 4-hydroxy-tetrahydrodipicolinate reductase: Dacsa_2508.
  (2S,4S)-4-Hydroxy-2,3,4,5-tetrahydrodipicolinate => 2,3,4,5-Tetrahydrodipicolinate. 2,3,4,5-Tetrahydrodipicolinate + NADP+ + H2O <=> (2S,4S)-4-Hydroxy-2,3,4,5-tetrahydrodipicolinate + NADPH + H+ (R04199, EC 1.17.1.8). Catalysed by 4-hydroxy-tetrahydrodipicolinate reductase: Dacsa_2508.

[Other genes on the map]
  Dacsa_2348: aspartate-semialdehyde dehydrogenase [K00133; EC 1.2.1.11]

This pathway is Monobactam biosynthesis - Dactylococcopsis salina.
KEGG pathway dsl00261
Class: Metabolism > Biosynthesis of other secondary metabolites
